Organism: Lactuca sativa
Source: MapMan bin assignment (PLAZA 5.0)

Genes assigned to this bin (2):
- Lsat_1_v5_gn_5_59261
- Lsat_1_v5_gn_5_121960

MapMan bin: RNA biosynthesis > RNA polymerase II-dependent transcription > transcription co-activation > SAGA complex > HAT histone acetyltransferase module > component ADA2
Identifier: 15.3.4.3.1.2
Parent bin: RNA biosynthesis > RNA polymerase II-dependent transcription > transcription co-activation > SAGA complex > HAT histone acetyltransferase module
